# ACSL3
Organism: Homo sapiens

Predicted complexes listed under this subunit:
- ACSL3, ACSL5 [hu.MAP]
- HACL2, TMEM131L, ACSL3, GBA2 [hu.MAP3]